# Drug metabolism - cytochrome P450 - Anolis sagrei ordinatus (Brown anole)
KEGG pathway asao00982
Organism: Anolis sagrei ordinatus (Brown anole) (Eukaryotes > Animals > Reptiles > Squamata)
The steps and any description are KEGG's general ones. This genome's genes are matched to them by orthology.
Class: Metabolism > Xenobiotics biodegradation and metabolism

Reactions
Morphine (BAN) => Morphine-3-glucuronide. Morphine + UDP-glucuronate <=> Morphine-3-glucuronide + UDP (R08262, EC 2.4.1.17). Catalysed by glucuronosyltransferase: 132778445, 132780203, 132780250.
Morphine (BAN) => Morphine-6-glucuronide. Morphine + UDP-glucuronate <=> Morphine-6-glucuronide + UDP (R08263, EC 2.4.1.17). Catalysed by glucuronosyltransferase: 132778445, 132780203, 132780250.
Codeine (USP) => Codeine-6-glucuronide. UDP-glucuronate + Codeine <=> UDP + Codeine-6-glucuronide (R08261, EC 2.4.1.17). Catalysed by glucuronosyltransferase: 132778445, 132780203, 132780250.
Tamoxifen (INN) => Tamoxifen N-oxide. Tamoxifen + Oxygen + NADPH + H+ <=> Tamoxifen N-oxide + NADP+ + H2O (R08266, EC 1.14.13.8). Catalysed by dimethylaniline monooxygenase (N-oxide forming) / hypotaurine monooxygenase: 132774308, 132774324, 132774327, 132774328, 132774329.
Aldophosphamide => 4-Glutathionyl cyclophosphamide. Aldophosphamide + Glutathione <=> 4-Glutathionyl cyclophosphamide + H2O (R08280, EC 2.5.1.18). Catalysed by glutathione S-transferase: 132764071, 132764074, 132764075, 132765948, GSTO1 (132770924), 132773780, 132773781, 132773782, 132773784, 132773786, MGST3 (132774318), MGST1 (132775744), 132783238, 132783258, 132783267, 132783282, 132783296, 132783308, 132783318, 132783327, 132783336; glutathione S-transferase kappa 1: GSTK1 (132767559), 132780565; glutathione S-transferase P: 132763176, GSTP1 (132772487).
Aldophosphamide => Alcophosphamide. Aldophosphamide + NADH + H+ <=> Alcophosphamide + NAD+ (R08281, EC 1.1.1.1). Catalysed by S-(hydroxymethyl)glutathione dehydrogenase / alcohol dehydrogenase: 132776989; alcohol dehydrogenase 1/7: 132775492, 132775493, 132776976, 132776977, 132776978, 132776979, 132776982, 132776984, 132776985, 132776986, 132776987.
Aldophosphamide => Carboxyphosphamide. Aldophosphamide + NAD+ + H2O <=> Carboxyphosphamide + NADH + H+ (R08282, EC 1.2.1.5). Catalysed by aldehyde dehydrogenase (NAD(P)+): 132761915, 132773317.
Aldophosphamide => Carboxyphosphamide. Aldophosphamide + NADP+ + H2O <=> Carboxyphosphamide + NADPH + H+ (R08283, EC 1.2.1.5). Catalysed by aldehyde dehydrogenase (NAD(P)+): 132761915, 132773317.
2-Phenyl-1,3-propanediol monocarbamate => 3-Carbamoyl-2-phenylpropionaldehyde. 2-Phenyl-1,3-propanediol monocarbamate + NAD+ <=> 3-Carbamoyl-2-phenylpropionaldehyde + NADH + H+ (R08306, EC 1.1.1.1). Catalysed by S-(hydroxymethyl)glutathione dehydrogenase / alcohol dehydrogenase: 132776989; alcohol dehydrogenase 1/7: 132775492, 132775493, 132776976, 132776977, 132776978, 132776979, 132776982, 132776984, 132776985, 132776986, 132776987.
3-Carbamoyl-2-phenylpropionaldehyde => 3-Carbamoyl-2-phenylpropionic acid. 3-Carbamoyl-2-phenylpropionaldehyde + NAD+ + H2O <=> 3-Carbamoyl-2-phenylpropionic acid + NADH + H+ (R08307, EC 1.2.1.5). Catalysed by aldehyde dehydrogenase (NAD(P)+): 132761915, 132773317.
4-Hydroxy-5-phenyltetrahydro-1,3-oxazin-2-one => 5-Phenyl-1,3-oxazinane-2,4-dione. 4-Hydroxy-5-phenyltetrahydro-1,3-oxazin-2-one + NAD+ <=> 5-Phenyl-1,3-oxazinane-2,4-dione + NADH + H+ (R08310, EC 1.1.1.1). Catalysed by S-(hydroxymethyl)glutathione dehydrogenase / alcohol dehydrogenase: 132776989; alcohol dehydrogenase 1/7: 132775492, 132775493, 132776976, 132776977, 132776978, 132776979, 132776982, 132776984, 132776985, 132776986, 132776987.
Carbamazepine (JP19/USP/INN) => Carbamazepine-10,11-epoxide. Carbamazepine + NADPH + H+ + Oxygen <=> Carbamazepine-10,11-epoxide + NADP+ + H2O (R08312, EC 1.14.14.1). Catalysed by cytochrome P450 family 2 subfamily C8: 132781291.
Didemethylcitalopram => Citalopram aldehyde. Didemethylcitalopram + H2O + Oxygen <=> Citalopram aldehyde + Ammonia + Hydrogen peroxide (R08348, EC 1.4.3.4). Catalysed by monoamine oxidase: 132771790, 132771791.
Citalopram aldehyde => Citalopram propionic acid. Citalopram aldehyde + H2O + Oxygen <=> Citalopram propionic acid + Hydrogen peroxide (R08349, EC 1.2.3.1). Catalysed by aldehyde oxidase: 132769113, 132769185, 132778688, 132778693, 132778701, 132778707.
Demethylcitalopram => Citalopram aldehyde. Demethylcitalopram + Oxygen + H2O <=> Citalopram aldehyde + Methylamine + Hydrogen peroxide (R08347, EC 1.4.3.4). Catalysed by monoamine oxidase: 132771790, 132771791.
Citalopram (USP/INN) => Citalopram aldehyde. Citalopram + Oxygen + H2O <=> Citalopram aldehyde + Dimethylamine + Hydrogen peroxide (R08346, EC 1.4.3.4). Catalysed by monoamine oxidase: 132771790, 132771791.
